MapMan bin: Chromatin organisation > post-translational histone modification > histone lysine methylation > JmjC group histone demethylase activities > histone demethylase (KDM3)
Species: Oryza alta
Database: MapMan bin assignment (PLAZA 5.0)
Identifier: 12.3.3.8.1
Parent bin: Chromatin organisation > post-translational histone modification > histone lysine methylation > JmjC group histone demethylase activities

Genes assigned to this bin (14):
- GWHGAZTO016185
- GWHGAZTO021550
- GWHGAZTO023997
- GWHGAZTO024755
- GWHGAZTO024758
- GWHGAZTO044524
- GWHGAZTO051203
- GWHGAZTO067968
- GWHGAZTO073172
- GWHGAZTO074167
- GWHGAZTO074871
- GWHGAZTO074875
- GWHGAZTO092035
- GWHGAZTO097631
